# MDP0000923690 targets (part 2 of 3)

Organism: Malus domestica
Source: PlantRegMap
Method: promoter scan with the factor's binding motif, no further support

Genes with the motif in their promoter, continued:
MDP0000221920 MDP0000221926 MDP0000222006 MDP0000222098 MDP0000222136 MDP0000222196 MDP0000222238 MDP0000222241 MDP0000222251 MDP0000222300 MDP0000222318 MDP0000222377 MDP0000222389 MDP0000222404 MDP0000222486 MDP0000222503 MDP0000222539 MDP0000222668 MDP0000222708 MDP0000222733 MDP0000222803 MDP0000222883 MDP0000222924 MDP0000222938 MDP0000223038
MDP0000223153 MDP0000223383 MDP0000223661 MDP0000223670 MDP0000223691 MDP0000223771 MDP0000224116 MDP0000224125 MDP0000224162 MDP0000224176 MDP0000224327 MDP0000224339 MDP0000224377 MDP0000224390 MDP0000224417 MDP0000224439 MDP0000224484 MDP0000224491 MDP0000224531 MDP0000224540 MDP0000224544 MDP0000224588 MDP0000224607 MDP0000224635 MDP0000224648
MDP0000224677 MDP0000224741 MDP0000224812 MDP0000224859 MDP0000224875 MDP0000224902 MDP0000224911 MDP0000224968 MDP0000225163 MDP0000225251 MDP0000225393 MDP0000225483 MDP0000225534 MDP0000225539 MDP0000225609 MDP0000225672 MDP0000225680 MDP0000225683 MDP0000225751 MDP0000225820 MDP0000225851 MDP0000225910 MDP0000225993 MDP0000225995 MDP0000226034
MDP0000226112 MDP0000226223 MDP0000226451 MDP0000226472 MDP0000226734 MDP0000226755 MDP0000226759 MDP0000226786 MDP0000226868 MDP0000227076 MDP0000227147 MDP0000227157 MDP0000227210 MDP0000227319 MDP0000227346 MDP0000227455 MDP0000227617 MDP0000227626 MDP0000227872 MDP0000228065 MDP0000228072 MDP0000228225 MDP0000228504 MDP0000228549 MDP0000228611
MDP0000228658 MDP0000228730 MDP0000228738 MDP0000228772 MDP0000228919 MDP0000229007 MDP0000229078 MDP0000229093 MDP0000229212 MDP0000229275 MDP0000229285 MDP0000229381 MDP0000229382 MDP0000229485 MDP0000229550 MDP0000229742 MDP0000229869 MDP0000229876 MDP0000229908 MDP0000229941 MDP0000230140 MDP0000230169 MDP0000230258 MDP0000230268 MDP0000230300
MDP0000230369 MDP0000230390 MDP0000230475 MDP0000230489 MDP0000230506 MDP0000230600 MDP0000230601 MDP0000230640 MDP0000230768 MDP0000230799 MDP0000230808 MDP0000230828 MDP0000230980 MDP0000230996 MDP0000231035 MDP0000231092 MDP0000231146 MDP0000231147 MDP0000231153 MDP0000231179 MDP0000231284 MDP0000231318 MDP0000231392 MDP0000231393 MDP0000231418
MDP0000231459 MDP0000231490 MDP0000231538 MDP0000231545 MDP0000231604 MDP0000231627 MDP0000231657 MDP0000231666 MDP0000231671 MDP0000231722 MDP0000231783 MDP0000231799 MDP0000231826 MDP0000231923 MDP0000232025 MDP0000232101 MDP0000232179 MDP0000232300 MDP0000232306 MDP0000232307 MDP0000232309 MDP0000232344 MDP0000232350 MDP0000232512 MDP0000232608
MDP0000232609 MDP0000232655 MDP0000232713 MDP0000232797 MDP0000232803 MDP0000232805 MDP0000232809 MDP0000232865 MDP0000232897 MDP0000232910 MDP0000232923 MDP0000232997 MDP0000233021 MDP0000233037 MDP0000233098 MDP0000233099 MDP0000233292 MDP0000233460 MDP0000233502 MDP0000233546 MDP0000233594 MDP0000233614 MDP0000233619 MDP0000233640 MDP0000233668
MDP0000233682 MDP0000233810 MDP0000233923 MDP0000234006 MDP0000234013 MDP0000234032 MDP0000234078 MDP0000234147 MDP0000234164 MDP0000234244 MDP0000234266 MDP0000234390 MDP0000234440 MDP0000234501 MDP0000234509 MDP0000234528 MDP0000234620 MDP0000234798 MDP0000234826 MDP0000234849 MDP0000234905 MDP0000234914 MDP0000234983 MDP0000235097 MDP0000235102
MDP0000235111 MDP0000235118 MDP0000235119 MDP0000235213 MDP0000235230 MDP0000235236 MDP0000235270 MDP0000235302 MDP0000235376 MDP0000235384 MDP0000235400 MDP0000235417 MDP0000235548 MDP0000235586 MDP0000235597 MDP0000235602 MDP0000235621 MDP0000235628 MDP0000235688 MDP0000235721 MDP0000235722 MDP0000235752 MDP0000235778 MDP0000235793 MDP0000235930
MDP0000235938 MDP0000235958 MDP0000235959 MDP0000236016 MDP0000236058 MDP0000236092 MDP0000236210 MDP0000236298 MDP0000236311 MDP0000236317 MDP0000236355 MDP0000236361 MDP0000236557 MDP0000236600 MDP0000236635 MDP0000236656 MDP0000236703 MDP0000236778 MDP0000236782 MDP0000236798 MDP0000236849 MDP0000236942 MDP0000237000 MDP0000237113 MDP0000237124
MDP0000237125 MDP0000237209 MDP0000237272 MDP0000237292 MDP0000237359 MDP0000237395 MDP0000237398 MDP0000237498 MDP0000237536 MDP0000237553 MDP0000237640 MDP0000237668 MDP0000237742 MDP0000237772 MDP0000237850 MDP0000237883 MDP0000237895 MDP0000237955 MDP0000237977 MDP0000237989 MDP0000238018 MDP0000238019 MDP0000238081 MDP0000238087 MDP0000238099
MDP0000238401 MDP0000238469 MDP0000238513 MDP0000238521 MDP0000238536 MDP0000238674 MDP0000238683 MDP0000238689 MDP0000238712 MDP0000238940 MDP0000238942 MDP0000238943 MDP0000239113 MDP0000239152 MDP0000239170 MDP0000239285 MDP0000239503 MDP0000239505 MDP0000239523 MDP0000239578 MDP0000239614 MDP0000239617 MDP0000239728 MDP0000239768 MDP0000239811
MDP0000239824 MDP0000239946 MDP0000239956 MDP0000239999 MDP0000240079 MDP0000240113 MDP0000240189 MDP0000240239 MDP0000240256 MDP0000240313 MDP0000240321 MDP0000240390 MDP0000240557 MDP0000240575 MDP0000240599 MDP0000240624 MDP0000240660 MDP0000240690 MDP0000240766 MDP0000240771 MDP0000240778 MDP0000240832 MDP0000240930 MDP0000241014 MDP0000241023
MDP0000241057 MDP0000241086 MDP0000241200 MDP0000241237 MDP0000241291 MDP0000241298 MDP0000241347 MDP0000241380 MDP0000241424 MDP0000241469 MDP0000241792 MDP0000241793 MDP0000241823 MDP0000241912 MDP0000241913 MDP0000241925 MDP0000241928 MDP0000241967 MDP0000242008 MDP0000242193 MDP0000242195 MDP0000242235 MDP0000242236 MDP0000242267 MDP0000242314
MDP0000242402 MDP0000242411 MDP0000242456 MDP0000242475 MDP0000242500 MDP0000242528 MDP0000242538 MDP0000242685 MDP0000242697 MDP0000242726 MDP0000242848 MDP0000242908 MDP0000243053 MDP0000243102 MDP0000243156 MDP0000243164 MDP0000243194 MDP0000243196 MDP0000243227 MDP0000243393 MDP0000243419 MDP0000243498 MDP0000243502 MDP0000243549 MDP0000243574
MDP0000243618 MDP0000243685 MDP0000243858 MDP0000243873 MDP0000243895 MDP0000243982 MDP0000243995 MDP0000244238 MDP0000244250 MDP0000244422 MDP0000244424 MDP0000244480 MDP0000244591 MDP0000244593 MDP0000244598 MDP0000244612 MDP0000244749 MDP0000244793 MDP0000244851 MDP0000244853 MDP0000244857 MDP0000244872 MDP0000244982 MDP0000244986 MDP0000245016
MDP0000245105 MDP0000245148 MDP0000245208 MDP0000245209 MDP0000245257 MDP0000245325 MDP0000245413 MDP0000245451 MDP0000245467 MDP0000245544 MDP0000245551 MDP0000245553 MDP0000245560 MDP0000245567 MDP0000245747 MDP0000245809 MDP0000245873 MDP0000245888 MDP0000245994 MDP0000246085 MDP0000246183 MDP0000246508 MDP0000246572 MDP0000246795 MDP0000246902
MDP0000246935 MDP0000246967 MDP0000246974 MDP0000247050 MDP0000247204 MDP0000247249 MDP0000247264 MDP0000247371 MDP0000247531 MDP0000247548 MDP0000247620 MDP0000247649 MDP0000247840 MDP0000247842 MDP0000247850 MDP0000248098 MDP0000248176 MDP0000248272 MDP0000248299 MDP0000248311 MDP0000248319 MDP0000248409 MDP0000248430 MDP0000248470 MDP0000248531
MDP0000248549 MDP0000248759 MDP0000248806 MDP0000248838 MDP0000248912 MDP0000248915 MDP0000249034 MDP0000249045 MDP0000249098 MDP0000249107 MDP0000249114 MDP0000249125 MDP0000249171 MDP0000249250 MDP0000249278 MDP0000249342 MDP0000249377 MDP0000249424 MDP0000249524 MDP0000249765 MDP0000249966 MDP0000249969 MDP0000250071 MDP0000250093 MDP0000250102
MDP0000250124 MDP0000250138 MDP0000250157 MDP0000250224 MDP0000250245 MDP0000250254 MDP0000250257 MDP0000250386 MDP0000250399 MDP0000250529 MDP0000250547 MDP0000250605 MDP0000250828 MDP0000250856 MDP0000250871 MDP0000250917 MDP0000250948 MDP0000250954 MDP0000250964 MDP0000250967 MDP0000251137 MDP0000251268 MDP0000251288 MDP0000251291 MDP0000251447
MDP0000251497 MDP0000251508 MDP0000251594 MDP0000251656 MDP0000251794 MDP0000251846 MDP0000251855 MDP0000251914 MDP0000251916 MDP0000251952 MDP0000251966 MDP0000251967 MDP0000252034 MDP0000252042 MDP0000252047 MDP0000252164 MDP0000252168 MDP0000252209 MDP0000252244 MDP0000252251 MDP0000252421 MDP0000252519 MDP0000252536 MDP0000252552 MDP0000252590
MDP0000252619 MDP0000252634 MDP0000252635 MDP0000252655 MDP0000252706 MDP0000252746 MDP0000252789 MDP0000252884 MDP0000252943 MDP0000253127 MDP0000253140 MDP0000253143 MDP0000253144 MDP0000253298 MDP0000253371 MDP0000253406 MDP0000253438 MDP0000253466 MDP0000253491 MDP0000253616 MDP0000253708 MDP0000253709 MDP0000253721 MDP0000253886 MDP0000253891
MDP0000253900 MDP0000253969 MDP0000253995 MDP0000254058 MDP0000254069 MDP0000254119 MDP0000254197 MDP0000254208 MDP0000254224 MDP0000254255 MDP0000254288 MDP0000254335 MDP0000254345 MDP0000254372 MDP0000254380 MDP0000254412 MDP0000254471 MDP0000254524 MDP0000254529 MDP0000254562 MDP0000254571 MDP0000254729 MDP0000254859 MDP0000254861 MDP0000254944
MDP0000254985 MDP0000255053 MDP0000255115 MDP0000255157 MDP0000255160 MDP0000255162 MDP0000255375 MDP0000255423 MDP0000255481 MDP0000255503 MDP0000255530 MDP0000255617 MDP0000255694 MDP0000255696 MDP0000255700 MDP0000255743 MDP0000255781 MDP0000255796 MDP0000255821 MDP0000255843 MDP0000255864 MDP0000255882 MDP0000255883 MDP0000255887 MDP0000255900
MDP0000255931 MDP0000255932 MDP0000255970 MDP0000255994 MDP0000256027 MDP0000256036 MDP0000256055 MDP0000256057 MDP0000256089 MDP0000256171 MDP0000256210 MDP0000256392 MDP0000256423 MDP0000256463 MDP0000256464 MDP0000256468 MDP0000256492 MDP0000256514 MDP0000256668 MDP0000256673 MDP0000256726 MDP0000256767 MDP0000256777 MDP0000256797 MDP0000256881
MDP0000256894 MDP0000256949 MDP0000257021 MDP0000257212 MDP0000257271 MDP0000257298 MDP0000257307 MDP0000257313 MDP0000257330 MDP0000257355 MDP0000257415 MDP0000257467 MDP0000257471 MDP0000257539 MDP0000257634 MDP0000257676 MDP0000257808 MDP0000257937 MDP0000257992 MDP0000258080 MDP0000258114 MDP0000258167 MDP0000258171 MDP0000258197 MDP0000258205
MDP0000258215 MDP0000258332 MDP0000258353 MDP0000258391 MDP0000258417 MDP0000258431 MDP0000258542 MDP0000258585 MDP0000258604 MDP0000258644 MDP0000258737 MDP0000258751 MDP0000258780 MDP0000258904 MDP0000258930 MDP0000258974 MDP0000258977 MDP0000258980 MDP0000259032 MDP0000259057 MDP0000259176 MDP0000259187 MDP0000259231 MDP0000259250 MDP0000259253
MDP0000259453 MDP0000259542 MDP0000259631 MDP0000259640 MDP0000259670 MDP0000259798 MDP0000259866 MDP0000259920 MDP0000259940 MDP0000259991 MDP0000260107 MDP0000260251 MDP0000260287 MDP0000260354 MDP0000260373 MDP0000260375 MDP0000260399 MDP0000260531 MDP0000260541 MDP0000260557 MDP0000260561 MDP0000260698 MDP0000260705 MDP0000260722 MDP0000260735
MDP0000260962 MDP0000261073 MDP0000261159 MDP0000261201 MDP0000261323 MDP0000261327 MDP0000261502 MDP0000261517 MDP0000261548 MDP0000261563 MDP0000261625 MDP0000261707 MDP0000261746 MDP0000261749 MDP0000261758 MDP0000261793 MDP0000261821 MDP0000261822 MDP0000261842 MDP0000261893 MDP0000261942 MDP0000261954 MDP0000261961 MDP0000261979 MDP0000262042
MDP0000262073 MDP0000262289 MDP0000262301 MDP0000262403 MDP0000262473 MDP0000262482 MDP0000262555 MDP0000262602 MDP0000262628 MDP0000262630 MDP0000262639 MDP0000262664 MDP0000262667 MDP0000262685 MDP0000262716 MDP0000262721 MDP0000262725 MDP0000262752 MDP0000262815 MDP0000262913 MDP0000262923 MDP0000262955 MDP0000263016 MDP0000263035 MDP0000263060
MDP0000263076 MDP0000263098 MDP0000263128 MDP0000263166 MDP0000263167 MDP0000263170 MDP0000263287 MDP0000263404 MDP0000263431 MDP0000263559 MDP0000263576 MDP0000263654 MDP0000263703 MDP0000263712 MDP0000263713 MDP0000263823 MDP0000263835 MDP0000263870 MDP0000263882 MDP0000263999 MDP0000264063 MDP0000264119 MDP0000264329 MDP0000264409 MDP0000264457
MDP0000264508 MDP0000264529 MDP0000264541 MDP0000264603 MDP0000264614 MDP0000264722 MDP0000264749 MDP0000264827 MDP0000264843 MDP0000264871 MDP0000264955 MDP0000265007 MDP0000265085 MDP0000265093 MDP0000265128 MDP0000265155 MDP0000265214 MDP0000265233 MDP0000265359 MDP0000265416 MDP0000265468 MDP0000265521 MDP0000265571 MDP0000265604 MDP0000265669
MDP0000265729 MDP0000265760 MDP0000265765 MDP0000265868 MDP0000265911 MDP0000266030 MDP0000266102 MDP0000266267 MDP0000266286 MDP0000266289 MDP0000266314 MDP0000266343 MDP0000266381 MDP0000266448 MDP0000266451 MDP0000266515 MDP0000266531 MDP0000266556 MDP0000266765 MDP0000266770 MDP0000266815 MDP0000266895 MDP0000267064 MDP0000267086 MDP0000267115
MDP0000267123 MDP0000267155 MDP0000267428 MDP0000267550 MDP0000267643 MDP0000267648 MDP0000267664 MDP0000267682 MDP0000267752 MDP0000267794 MDP0000267804 MDP0000267864 MDP0000267886 MDP0000267894 MDP0000267905 MDP0000268076 MDP0000268258 MDP0000268300 MDP0000268401 MDP0000268475 MDP0000268526 MDP0000268652 MDP0000268690 MDP0000268731 MDP0000268869
MDP0000268909 MDP0000269261 MDP0000269334 MDP0000269414 MDP0000269476 MDP0000269498 MDP0000269578 MDP0000269687 MDP0000269740 MDP0000269765 MDP0000269771 MDP0000269821 MDP0000269865 MDP0000269869 MDP0000269950 MDP0000269988 MDP0000269990 MDP0000270046 MDP0000270094 MDP0000270149 MDP0000270344 MDP0000270349 MDP0000270449 MDP0000270463 MDP0000270524
MDP0000270636 MDP0000270644 MDP0000270712 MDP0000270739 MDP0000270745 MDP0000270789 MDP0000270825 MDP0000270854 MDP0000270956 MDP0000270966 MDP0000270976 MDP0000271007 MDP0000271048 MDP0000271124 MDP0000271173 MDP0000271231 MDP0000271244 MDP0000271579 MDP0000271616 MDP0000271685 MDP0000271694 MDP0000271766 MDP0000271770 MDP0000271924 MDP0000271968
MDP0000272005 MDP0000272096 MDP0000272106 MDP0000272108 MDP0000272135 MDP0000272168 MDP0000272253 MDP0000272292 MDP0000272396 MDP0000272403 MDP0000272409 MDP0000272426 MDP0000272492 MDP0000272545 MDP0000272620 MDP0000272650 MDP0000272716 MDP0000272752 MDP0000272818 MDP0000272852 MDP0000272940 MDP0000272947 MDP0000273014 MDP0000273224 MDP0000273230
MDP0000273242 MDP0000273436 MDP0000273484 MDP0000273501 MDP0000273574 MDP0000273744 MDP0000273752 MDP0000273762 MDP0000273828 MDP0000273845 MDP0000273960 MDP0000274003 MDP0000274007 MDP0000274009 MDP0000274016 MDP0000274031 MDP0000274035 MDP0000274039 MDP0000274062 MDP0000274063 MDP0000274084 MDP0000274127 MDP0000274260 MDP0000274301 MDP0000274322
MDP0000274435 MDP0000274495 MDP0000274560 MDP0000274583 MDP0000274614 MDP0000274619 MDP0000274685 MDP0000274797 MDP0000274831 MDP0000274850 MDP0000274864 MDP0000274998 MDP0000275000 MDP0000275013 MDP0000275079 MDP0000275088 MDP0000275407 MDP0000275460 MDP0000275503 MDP0000275613 MDP0000275713 MDP0000275723 MDP0000275789 MDP0000275800 MDP0000275840
MDP0000275865 MDP0000275926 MDP0000275949 MDP0000275961 MDP0000275997 MDP0000276026 MDP0000276030 MDP0000276085 MDP0000276120 MDP0000276174 MDP0000276227 MDP0000276302 MDP0000276327 MDP0000276411 MDP0000276459 MDP0000276483 MDP0000276503 MDP0000276576 MDP0000276663 MDP0000276677 MDP0000276703 MDP0000276749 MDP0000276777 MDP0000276802 MDP0000276969
MDP0000276970 MDP0000277046 MDP0000277055 MDP0000277077 MDP0000277088 MDP0000277093 MDP0000277095 MDP0000277099 MDP0000277334 MDP0000277362 MDP0000277383 MDP0000277458 MDP0000277463 MDP0000277499 MDP0000277527 MDP0000277562 MDP0000277672 MDP0000277822 MDP0000277869 MDP0000277967 MDP0000278055 MDP0000278185 MDP0000278218 MDP0000278263 MDP0000278293
MDP0000278359 MDP0000278433 MDP0000278555 MDP0000278575 MDP0000278580 MDP0000278681 MDP0000278705 MDP0000278714 MDP0000278731 MDP0000278748 MDP0000278764 MDP0000278819 MDP0000278837 MDP0000278885 MDP0000278963 MDP0000279062 MDP0000279102 MDP0000279125 MDP0000279193 MDP0000279256 MDP0000279281 MDP0000279299 MDP0000279300 MDP0000279409 MDP0000279487
MDP0000279572 MDP0000279583 MDP0000279619 MDP0000279648 MDP0000279715 MDP0000279752 MDP0000279809 MDP0000279862 MDP0000279943 MDP0000279956 MDP0000279958 MDP0000279979 MDP0000280086 MDP0000280170 MDP0000280208 MDP0000280258 MDP0000280299 MDP0000280305 MDP0000280415 MDP0000280416 MDP0000280551 MDP0000280698 MDP0000280700 MDP0000280749 MDP0000280855
MDP0000280901 MDP0000281059 MDP0000281154 MDP0000281302 MDP0000281481 MDP0000281501 MDP0000281540 MDP0000281588 MDP0000281591 MDP0000281608 MDP0000281672 MDP0000281685 MDP0000281695 MDP0000281786 MDP0000281828 MDP0000281888 MDP0000281935 MDP0000281940 MDP0000281977 MDP0000282000 MDP0000282028 MDP0000282112 MDP0000282140 MDP0000282151 MDP0000282272
MDP0000282305 MDP0000282390 MDP0000282398 MDP0000282415 MDP0000282421 MDP0000282531 MDP0000282545 MDP0000282556 MDP0000282600 MDP0000282743 MDP0000282752 MDP0000282782 MDP0000282827 MDP0000282848 MDP0000282894 MDP0000282921 MDP0000282973 MDP0000282976 MDP0000282995 MDP0000283032 MDP0000283038 MDP0000283089 MDP0000283144 MDP0000283213 MDP0000283359
MDP0000283457 MDP0000283466 MDP0000283548 MDP0000283684 MDP0000283755 MDP0000283804 MDP0000283994 MDP0000284049 MDP0000284063 MDP0000284139 MDP0000284211 MDP0000284229 MDP0000284454 MDP0000284483 MDP0000284522 MDP0000284531 MDP0000284572 MDP0000284624 MDP0000284713 MDP0000284789 MDP0000284812 MDP0000284956 MDP0000285175 MDP0000285240 MDP0000285242
MDP0000285282 MDP0000285326 MDP0000285352 MDP0000285477 MDP0000285569 MDP0000285587 MDP0000285619 MDP0000285658 MDP0000285733 MDP0000285802 MDP0000285880 MDP0000286153 MDP0000286171 MDP0000286198 MDP0000286271 MDP0000286321 MDP0000286329 MDP0000286396 MDP0000286416 MDP0000286456 MDP0000286458 MDP0000286465 MDP0000286528 MDP0000286554 MDP0000286587
MDP0000286646 MDP0000286665 MDP0000286700 MDP0000286791 MDP0000286807 MDP0000286821 MDP0000286949 MDP0000286971 MDP0000286994 MDP0000287109 MDP0000287331 MDP0000287520 MDP0000287566 MDP0000287857 MDP0000287905 MDP0000288007 MDP0000288052 MDP0000288212 MDP0000288215 MDP0000288234 MDP0000288311 MDP0000288378 MDP0000288413 MDP0000288513 MDP0000288637
MDP0000288641 MDP0000288728 MDP0000288746 MDP0000288876 MDP0000288897 MDP0000288906 MDP0000289008 MDP0000289018 MDP0000289026 MDP0000289069 MDP0000289195 MDP0000289284 MDP0000289324 MDP0000289383 MDP0000289424 MDP0000289488 MDP0000289536 MDP0000289625 MDP0000289843 MDP0000289901 MDP0000289955 MDP0000289982 MDP0000290004 MDP0000290090 MDP0000290200
MDP0000290212 MDP0000290219 MDP0000290236 MDP0000290254 MDP0000290291 MDP0000290349 MDP0000290357 MDP0000290365 MDP0000290380 MDP0000290457 MDP0000290476 MDP0000290494 MDP0000290510 MDP0000290529 MDP0000290646 MDP0000290671 MDP0000290889 MDP0000290935 MDP0000290937 MDP0000290951 MDP0000290990 MDP0000291044 MDP0000291164 MDP0000291419 MDP0000291499
MDP0000291509 MDP0000291588 MDP0000291733 MDP0000291734 MDP0000291802 MDP0000291818 MDP0000291910 MDP0000291986 MDP0000291995 MDP0000292029 MDP0000292136 MDP0000292177 MDP0000292187 MDP0000292221 MDP0000292250 MDP0000292276 MDP0000292293 MDP0000292319 MDP0000292349 MDP0000292369 MDP0000292462 MDP0000292484 MDP0000292494 MDP0000292529 MDP0000292576
MDP0000292846 MDP0000292917 MDP0000293008 MDP0000293033 MDP0000293049 MDP0000293078 MDP0000293087 MDP0000293097 MDP0000293122 MDP0000293128 MDP0000293156 MDP0000293164 MDP0000293203 MDP0000293324 MDP0000293395 MDP0000293516 MDP0000293560 MDP0000293569 MDP0000293582 MDP0000293614 MDP0000293711 MDP0000293754 MDP0000293828 MDP0000293857 MDP0000293881
MDP0000293915 MDP0000293923 MDP0000294108 MDP0000294110 MDP0000294123 MDP0000294124 MDP0000294127 MDP0000294381 MDP0000294385 MDP0000294396 MDP0000294406 MDP0000294407 MDP0000294429 MDP0000294430 MDP0000294492 MDP0000294563 MDP0000294594 MDP0000294615 MDP0000294628 MDP0000294642 MDP0000294700 MDP0000294713 MDP0000294740 MDP0000294759 MDP0000294785
MDP0000294836 MDP0000294856 MDP0000295063 MDP0000295072 MDP0000295088 MDP0000295137 MDP0000295145 MDP0000295152 MDP0000295171 MDP0000295195 MDP0000295258 MDP0000295262 MDP0000295443 MDP0000295473 MDP0000295496 MDP0000295604 MDP0000295612 MDP0000295637 MDP0000295655 MDP0000295688 MDP0000295767 MDP0000295848 MDP0000295963 MDP0000295964 MDP0000296283
MDP0000296288 MDP0000296304 MDP0000296334 MDP0000296372 MDP0000296383 MDP0000296541 MDP0000296542 MDP0000296545 MDP0000296668 MDP0000296681 MDP0000296702 MDP0000296712 MDP0000296747 MDP0000296812 MDP0000296845 MDP0000296859 MDP0000296964 MDP0000296995 MDP0000297052 MDP0000297069 MDP0000297073 MDP0000297105 MDP0000297120 MDP0000297283 MDP0000297521
MDP0000297576 MDP0000297606 MDP0000297622 MDP0000297634 MDP0000297702 MDP0000297745 MDP0000297753 MDP0000297818 MDP0000297821 MDP0000297834 MDP0000297900 MDP0000297928 MDP0000297929 MDP0000298017 MDP0000298022 MDP0000298084 MDP0000298110 MDP0000298133 MDP0000298240 MDP0000298244 MDP0000298277 MDP0000298286 MDP0000298345 MDP0000298429 MDP0000298545
MDP0000298546 MDP0000298587 MDP0000298598 MDP0000298613 MDP0000298689 MDP0000298711 MDP0000298748 MDP0000298778 MDP0000298932 MDP0000299118 MDP0000299155 MDP0000299193 MDP0000299243 MDP0000299245 MDP0000299256 MDP0000299372 MDP0000299465 MDP0000299484 MDP0000299519 MDP0000299566 MDP0000299718 MDP0000299756 MDP0000299795 MDP0000299826 MDP0000299828
MDP0000299860 MDP0000299890 MDP0000299981 MDP0000300101 MDP0000300149 MDP0000300275 MDP0000300317 MDP0000300357 MDP0000300400 MDP0000300450 MDP0000300456 MDP0000300491 MDP0000300496 MDP0000300519 MDP0000300532 MDP0000300556 MDP0000300617 MDP0000300648 MDP0000300667 MDP0000300726 MDP0000300751 MDP0000300953 MDP0000300987 MDP0000301022 MDP0000301034
MDP0000301110 MDP0000301135 MDP0000301177 MDP0000301199 MDP0000301320 MDP0000301342 MDP0000301405 MDP0000301407 MDP0000301451 MDP0000301453 MDP0000301638 MDP0000301666 MDP0000301743 MDP0000301760 MDP0000301804 MDP0000301871 MDP0000301909 MDP0000301925 MDP0000301950 MDP0000302073 MDP0000302082 MDP0000302115 MDP0000302120 MDP0000302198 MDP0000302216
MDP0000302246 MDP0000302286 MDP0000302321 MDP0000302481 MDP0000302513 MDP0000302661 MDP0000302690 MDP0000302701 MDP0000302779 MDP0000302858 MDP0000302895 MDP0000302965 MDP0000302966 MDP0000302995 MDP0000303054 MDP0000303078 MDP0000303098 MDP0000303103 MDP0000303124 MDP0000303249 MDP0000303254 MDP0000303260 MDP0000303268 MDP0000303387 MDP0000303401
MDP0000303420 MDP0000303455 MDP0000303499 MDP0000303501 MDP0000303527 MDP0000303579 MDP0000303625 MDP0000303736 MDP0000303750 MDP0000303933 MDP0000303971 MDP0000304061 MDP0000304216 MDP0000304468 MDP0000304469 MDP0000304527 MDP0000304528 MDP0000304573 MDP0000304632 MDP0000304816 MDP0000304843 MDP0000304900 MDP0000304937 MDP0000304954 MDP0000305034
MDP0000305094 MDP0000305095 MDP0000305272 MDP0000305295 MDP0000305352 MDP0000305353 MDP0000305441 MDP0000305450 MDP0000305605 MDP0000305723 MDP0000305772 MDP0000305859 MDP0000305874 MDP0000305946 MDP0000306013 MDP0000306021 MDP0000306058 MDP0000306139 MDP0000306185 MDP0000306198 MDP0000306215 MDP0000306321 MDP0000306327 MDP0000306343 MDP0000306387
MDP0000306427 MDP0000306441 MDP0000306514 MDP0000306578 MDP0000306580 MDP0000306640 MDP0000306656 MDP0000306733 MDP0000306800 MDP0000306801 MDP0000306852 MDP0000306900 MDP0000306913 MDP0000306976 MDP0000306980 MDP0000307013 MDP0000307072 MDP0000307103 MDP0000307117 MDP0000307175 MDP0000307243 MDP0000307370 MDP0000307451 MDP0000307569 MDP0000307634
MDP0000307703 MDP0000307705 MDP0000307728 MDP0000307809 MDP0000307833 MDP0000307957 MDP0000307975 MDP0000307989 MDP0000308025 MDP0000308048 MDP0000308157 MDP0000308165 MDP0000308194 MDP0000308219 MDP0000308222 MDP0000308284 MDP0000308332 MDP0000308403 MDP0000308433 MDP0000308523 MDP0000308565 MDP0000308606 MDP0000308617 MDP0000308750 MDP0000308753
MDP0000308806 MDP0000308907 MDP0000308924 MDP0000308938 MDP0000309160 MDP0000309212 MDP0000309291 MDP0000309372 MDP0000309380 MDP0000309644 MDP0000309667 MDP0000309677 MDP0000309749 MDP0000309772 MDP0000309775 MDP0000309861 MDP0000309925 MDP0000309999 MDP0000310021 MDP0000310076 MDP0000310222 MDP0000310289 MDP0000310335 MDP0000310430 MDP0000310614
MDP0000310615 MDP0000310621 MDP0000310826 MDP0000310940 MDP0000310976 MDP0000311033 MDP0000311043 MDP0000311253 MDP0000311284 MDP0000311287 MDP0000311297 MDP0000311317 MDP0000311320 MDP0000311341 MDP0000311380 MDP0000311435 MDP0000311517 MDP0000311594 MDP0000311632 MDP0000311705 MDP0000311801 MDP0000311835 MDP0000311848 MDP0000311868 MDP0000311885
MDP0000311911 MDP0000311938 MDP0000311990 MDP0000312042 MDP0000312054 MDP0000312162 MDP0000312335 MDP0000312565 MDP0000312578 MDP0000312604 MDP0000312618 MDP0000312626 MDP0000312640 MDP0000312716 MDP0000312748 MDP0000312778 MDP0000312887 MDP0000312896 MDP0000312928 MDP0000313042 MDP0000313051 MDP0000313066 MDP0000313179 MDP0000313224 MDP0000313248
MDP0000313267 MDP0000313374 MDP0000313394 MDP0000313480 MDP0000313506 MDP0000313525 MDP0000313559 MDP0000313594 MDP0000313615 MDP0000313704 MDP0000313705 MDP0000313727 MDP0000313776 MDP0000313787 MDP0000313789 MDP0000313875 MDP0000313884 MDP0000313925 MDP0000313984 MDP0000314008 MDP0000314009 MDP0000314031 MDP0000314116 MDP0000314267 MDP0000314274
MDP0000314303 MDP0000314369 MDP0000314465 MDP0000314518 MDP0000314547 MDP0000314562 MDP0000314575 MDP0000314646 MDP0000314690 MDP0000314729 MDP0000314803 MDP0000314811 MDP0000314861 MDP0000314866 MDP0000314917 MDP0000314927 MDP0000314954 MDP0000315259 MDP0000315321 MDP0000315335 MDP0000315417 MDP0000315472 MDP0000315497 MDP0000315678 MDP0000315694
MDP0000315705 MDP0000315706 MDP0000315733 MDP0000315756 MDP0000315795 MDP0000315831 MDP0000315900 MDP0000315967 MDP0000316002 MDP0000316085 MDP0000316122 MDP0000316176 MDP0000316238 MDP0000316239 MDP0000316359 MDP0000316379 MDP0000316397 MDP0000316511 MDP0000316587 MDP0000316636 MDP0000316658 MDP0000316675 MDP0000316867 MDP0000317063 MDP0000317078
MDP0000317313 MDP0000317335 MDP0000317464 MDP0000317475 MDP0000317572 MDP0000317594 MDP0000317599 MDP0000317621 MDP0000317660 MDP0000317681 MDP0000317779 MDP0000317931 MDP0000318233 MDP0000318252 MDP0000318256 MDP0000318276 MDP0000318284 MDP0000318306 MDP0000318348 MDP0000318546 MDP0000318675 MDP0000318683 MDP0000318730 MDP0000318900 MDP0000319086
MDP0000319154 MDP0000319167 MDP0000319175 MDP0000319184 MDP0000319223 MDP0000319227 MDP0000319302 MDP0000319303 MDP0000319342 MDP0000319396 MDP0000319426 MDP0000319434 MDP0000319444 MDP0000319456 MDP0000319522 MDP0000319573 MDP0000319659 MDP0000319661 MDP0000319669 MDP0000319753 MDP0000319776 MDP0000319795 MDP0000319827 MDP0000319871 MDP0000319897
MDP0000319909 MDP0000319911 MDP0000319912 MDP0000319920 MDP0000319928 MDP0000319960 MDP0000320033 MDP0000320059 MDP0000320110 MDP0000320196 MDP0000320213 MDP0000320276 MDP0000320321 MDP0000320337 MDP0000320404 MDP0000320408 MDP0000320418 MDP0000320429 MDP0000320462 MDP0000320463 MDP0000320477 MDP0000320511 MDP0000320551 MDP0000320576 MDP0000320612
MDP0000320615 MDP0000320628 MDP0000320668 MDP0000320684 MDP0000320707 MDP0000320719 MDP0000320796 MDP0000320805 MDP0000320888 MDP0000320992 MDP0000321062 MDP0000321077 MDP0000321091 MDP0000321156 MDP0000321179 MDP0000321191 MDP0000321202 MDP0000321308 MDP0000321445 MDP0000321447 MDP0000321496 MDP0000321512 MDP0000321763 MDP0000321776 MDP0000321847
MDP0000321850 MDP0000321879 MDP0000321880 MDP0000321938 MDP0000321984 MDP0000322056 MDP0000322057 MDP0000322133 MDP0000322146 MDP0000322173 MDP0000322202 MDP0000322330 MDP0000322334 MDP0000322348 MDP0000322496 MDP0000322497 MDP0000322515 MDP0000322637 MDP0000322928 MDP0000322985 MDP0000323076 MDP0000323106 MDP0000323291 MDP0000323306 MDP0000323330
